L-valine degradation in Pukyongiella litopenaei

Class: Amino-acid degradation. Proteins placed by automatic annotation (unreviewed entries).

Member: 3-hydroxyisobutyrate dehydrogenase (EC 1.1.1.31). Genes: mmsB (C6Y53_16085, A0A2S0MTM9)
  3-hydroxy-2-methylpropanoate + NAD(+) = 2-methyl-3-oxopropanoate + NADH + H(+) [RHEA:17681]
